# Nutrient uptake > sulfur assimilation > sulfate assimilation > (phospho)adenosine phosphosulfate reductase (APR)

Organism: Populus trichocarpa
Source: MapMan bin assignment (PLAZA 5.0)

Genes assigned to this bin (3):
- LOC127905209 (5'-adenylylsulfate reductase 3, chloroplastic-like)
- LOC18097384 (5'-adenylylsulfate reductase 1, chloroplastic)
- LOC7462058 (5'-adenylylsulfate reductase 3, chloroplastic)

Identifier: 25.2.1.3
Parent bin: Nutrient uptake > sulfur assimilation > sulfate assimilation
